Path2Models BMID000000141885: Dioxin degradation
Organism: Marinomonas sp. (strain MWYL1)
9 reactions and 28 genes.
The model assigns no subsystems; reactions are grouped by the KEGG pathway of their KEGG reaction, so a group may be only a fragment of its pathway. Arrows are two-way because the pipeline did not curate directions.

1. acetaldehyde:NAD+ oxidoreductase (CoA-acetylating) (MNXR353_i), EC 1.2.1.10
   H(+) + NADH(2-) + acetyl-CoA(4-) <-> CoA + acetaldehyde + NAD(+)  (intracellular)
   Genes: Mmwyl1_3802 or MetaCyc_GHKD_117_MONOMER or MetaCyc_GHKD_506_MONOMER or MetaCyc_GHKD_722_MONOMER or MetaCyc_GHKD_866_MONOMER or MetaCyc_GHKD_1851_MONOMER or MetaCyc_GHKD_1994_MONOMER or MetaCyc_GHKD_2327_MONOMER or MetaCyc_GHKD_2501_MONOMER or MetaCyc_GHKD_2520_MONOMER or MetaCyc_GHKD_3139_MONOMER or MetaCyc_GHKD_3152_MONOMER or MetaCyc_GHKD_3197_MONOMER or MetaCyc_GHKD_3248_MONOMER or MetaCyc_GHKD_3341_MONOMER or MetaCyc_GHKD_3350_MONOMER or MetaCyc_GHKD_3596_MONOMER or MetaCyc_GHKD_3752_MONOMER or MetaCyc_GHKD_3893_MONOMER or MetaCyc_GHKD_4128_MONOMER or MetaCyc_GHKD_4201_MONOMER or MetaCyc_GHKD_4266_MONOMER
   KEGG R00228

2. 4-hydroxy-2-oxopentanoate pyruvate-lyase (acetaldehyde-forming) (MNXR2997_i), EC 4.1.3.39
   pyruvate + acetaldehyde <-> 4-hydroxy-2-oxopentanoate  (intracellular)
   Genes: Mmwyl1_3801 or MetaCyc_GHKD_3892_MONOMER
   KEGG R00750

3. R02601 (MNXR3976_i), EC 4.2.1.-, 4.2.1.80
   H2O + 2-Hydroxy-2,4-pentadienoate <-> 4-hydroxy-2-oxopentanoate  (intracellular)
   Genes: MetaCyc_GHKD_3240_MONOMER
   KEGG R02601

4. biphenyl,NADH2:oxygen oxidoreductase (2,3-hydroxylating) (MNXR6788_i), EC 1.14.12.18
   H(+) + NADH(2-) + biphenyl + dioxygen <-> (1S,2R)-3-phenylcyclohexa-3,5-diene-1,2-diol + NAD(+)  (intracellular)
   Genes: Mmwyl1_2671
   KEGG R05263

5. biphenyl,NADH:oxygen oxidoreductase (2,3-hydroxylating) (MNXR15995_i), EC 1.14.12.18
   H(+) + biphenyl + dioxygen + NADPH <-> (1S,2R)-3-phenylcyclohexa-3,5-diene-1,2-diol + NADP(+)  (intracellular)
   Genes: Mmwyl1_2671
   KEGG R05264

6. R05262 (MNXR15994_i), EC 1.14.12.18
   H(+) + dioxygen + NADPH + 4-chlorobiphenyl <-> NADP(+) + (1S,2R)-3-(4-chlorophenyl)cyclohexa-3,5-diene-1,2-diol  (intracellular)
   Genes: Mmwyl1_2671
   KEGG R05262

7. biphenyl,NADH:oxygen oxidoreductase (2,3-hydroxylating) (MNXR15993_i), EC 1.14.12.18
   H(+) + NADH(2-) + dioxygen + 4-chlorobiphenyl <-> (1S,2R)-3-(4-chlorophenyl)cyclohexa-3,5-diene-1,2-diol + NAD(+)  (intracellular)
   Genes: Mmwyl1_2671
   KEGG R05261

8. salicylate,NADH:oxygen oxidoreductase (1-hydroxylating, decarboxylating) (MNXR7212_i), EC 1.14.13.1
   2 H(+) + NADH(2-) + salicylate + dioxygen <-> CO(2) + catechol + H2O + NAD(+)  (intracellular)
   Genes: Mmwyl1_0991 or MetaCyc_GHKD_994_MONOMER
   KEGG R00818

9. 4-Oxalocrotonate carboxy-lyase (MNXR59375_i), EC 4.1.1.77
   H(+) + (3E)-2-oxohex-3-enedioate <-> CO(2) + 2-Hydroxy-2,4-pentadienoate  (intracellular)
   Genes: MetaCyc_GHKD_3240_MONOMER
   KEGG R02602